Organism: Balaenoptera acutorostrata. Proteins placed by automatic annotation (unreviewed entries).

Sub-pathway: L-seryl-tRNA(Sec) from L-serine and tRNA(Sec)
Step 1 of 1: serine--tRNA ligase (EC 6.1.1.11). Genes: SARS1 (A0A383Z386), SARS2 (A0A383ZY63)
  tRNA(Ser) + L-serine + ATP = L-seryl-tRNA(Ser) + AMP + diphosphate + H(+) [RHEA:12292]
  tRNA(Sec) + L-serine + ATP = L-seryl-tRNA(Sec) + AMP + diphosphate + H(+) [RHEA:42580]
Step 1 of 1: serine--tRNA ligase (EC 6.1.1.11). Genes: SARS2 (A0A383ZYR8)
  tRNA(Sec) + L-serine + ATP = L-seryl-tRNA(Sec) + AMP + diphosphate + H(+) [RHEA:42580]
  tRNA(Ser) + L-serine + ATP = L-seryl-tRNA(Ser) + AMP + diphosphate + H(+) [RHEA:12292]

Sub-pathway: selenocysteinyl-tRNA(Sec) from L-seryl-tRNA(Sec) (archaeal/eukaryal route)
Step 2 of 2: O-phospho-L-seryl-tRNA(Sec):L-selenocysteinyl-tRNA synthase (EC 2.9.1.2). Genes: SEPSECS (A0A383Z0U4)
  O-phospho-L-seryl-tRNA(Sec) + selenophosphate + H2O = L-selenocysteinyl-tRNA(Sec) + 2 phosphate [RHEA:25041]

Pathway: selenocysteinyl-tRNA(Sec) biosynthesis (aminoacyl-trna biosynthesis) in Balaenoptera acutorostrata.
